CDP-diacylglycerol biosynthesis in Amycolatopsis eburnea

Class: Phospholipid metabolism. Proteins placed by automatic annotation (unreviewed entries).

Sub-pathway: CDP-diacylglycerol from sn-glycerol 3-phosphate
Step 3 of 3: phosphatidate cytidylyltransferase (EC 2.7.7.41). Genes: EIY87_05865 (A0A3R9DPN1)
  a 1,2-diacyl-sn-glycero-3-phosphate + CTP + H(+) = a CDP-1,2-diacyl-sn-glycerol + diphosphate [RHEA:16229]
